Pathway: Epithelial cell signaling in Helicobacter pylori infection - Sorex araneus (European shrew)
KEGG pathway sara05120
Organism: Sorex araneus (European shrew) (Eukaryotes > Animals > Mammals > Eulipotyphla)
Genes are placed on KEGG's reference pathway by orthology. The organism may not use every step.
Class: Human Diseases > Infectious disease: bacterial

[Interactions and regulation (reference wiring, genes placed by orthology)]
* F11R/JAM2/JAM3 binds TJP1.
* ADAM17 activates HBEGF.
* HBEGF activates EGFR.
* CXCL8 activates CXCR2.
* CXCR2 acts indirectly on ADAM10.
* ADAM10 activates HBEGF.
* CSK inhibits SRC/LYN.
* PAK1 activates MAP3K14.
* PAK1 acts indirectly on MAP2K4 (phosphorylation).
* MAP3K14 activates the complex of CHUK + IKBKG + IKBKB by phosphorylation.
* MAP2K4 activates MAPK10/MAPK8/MAPK9 by phosphorylation.
* CHUK phosphorylates NFKBIA.
* NFKBIA dissociates from NFKB1/RELA.
* NFKB1/RELA induces expression of CCL5, 101544994 [CXCL1_2_3]/101545791 [CXCL1_2_3] and CXCL8.
* IKBKB phosphorylates NFKBIA.
* MAPK14 group (MAPK14, MAPK13, MAPK12, MAPK11) induces expression of CXCL8 and 101544994 [CXCL1_2_3]/101545791 [CXCL1_2_3].
* PTPRZ1 acts indirectly on GIT1 (phosphorylation).
* NOD1 acts indirectly on NFKB1/RELA.
* ATP6V1H group (ATP6V1H, ATP6V1A, ATP6V0D1, ATP6V0D2, ATP6V1B1, ATP6V1B2, ATP6V1C2, ATP6V1C1, ATP6V1D, ATP6V1E2, ATP6V1E1, ATP6V1F, ATP6V1G3, ATP6V1G2, ATP6V1G1, ATP6V0E2, ATP6V0E1, ATP6V0A2, ATP6V0A4, ATP6V0A1, TCIRG1, ATP6V0C, ATP6V0B, ATP6AP1, 101542203 [ATPeV0D], 101548021 [ATPeV1D], 101554323 [ATPeV1G], 101549531 [ATPeV0C]) is linked to H+ (relation type not given).

[Genes]
* PLCG1 (101545860): 1-phosphatidylinositol 4,5-bisphosphate phosphodiesterase gamma-1 isoform X2 [K01116; EC 3.1.4.11]
* ATP6V1H (101543620): V-type H+-transporting ATPase subunit H [K02144]
* ATP6V1A (101541862): V-type H+-transporting ATPase subunit A [K02145; EC 7.1.2.2]
* 101542203: V-type H+-transporting ATPase subunit d [K02146]
* ATP6V0D1 (101554436): V-type H+-transporting ATPase subunit d [K02146]
* ATP6V0D2 (101558300): V-type H+-transporting ATPase subunit d [K02146]
* ATP6V1B1 (101542582): V-type proton ATPase subunit B, kidney isoform [K02147]
* ATP6V1B2 (101547059): V-type proton ATPase subunit B, brain isoform [K02147]
* ATP6V1C2 (101539775): V-type H+-transporting ATPase subunit C [K02148]
* ATP6V1C1 (101548390): V-type H+-transporting ATPase subunit C [K02148]
* 101548021: V-type H+-transporting ATPase subunit D [K02149]
* ATP6V1D (101552820): V-type H+-transporting ATPase subunit D [K02149]
* ATP6V1E2 (101542770): V-type H+-transporting ATPase subunit E [K02150]
* ATP6V1E1 (101552927): V-type H+-transporting ATPase subunit E [K02150]
* ATP6V1F (101541960): V-type H+-transporting ATPase subunit F [K02151]
* ATP6V1G3 (101540479): V-type H+-transporting ATPase subunit G [K02152]
* 101554323: V-type H+-transporting ATPase subunit G [K02152]
* ATP6V1G2 (101557757): V-type H+-transporting ATPase subunit G [K02152]
* ATP6V1G1 (101559365): V-type H+-transporting ATPase subunit G [K02152]
* ATP6V0E2 (101545052): V-type H+-transporting ATPase subunit e [K02153]
* ATP6V0E1 (101550774): V-type H+-transporting ATPase subunit e [K02153]
* ATP6V0A2 (101539073): V-type proton ATPase 116 kDa subunit a isoform 2 [K02154]
* ATP6V0A4 (101553257): V-type proton ATPase 116 kDa subunit a isoform 4 [K02154]
* ATP6V0A1 (101553950): V-type proton ATPase 116 kDa subunit a isoform 1 isoform X1 [K02154]
* TCIRG1 (101554783): V-type proton ATPase 116 kDa subunit a isoform 3 [K02154]
* 101549531: V-type H+-transporting ATPase 16kDa proteolipid subunit [K02155]
* ATP6V0C (101558947): V-type H+-transporting ATPase 16kDa proteolipid subunit [K02155]
* CASP3 (101539340): caspase-3 [K02187; EC 3.4.22.56]
* NFKB1 (101549580): nuclear factor NF-kappa-B p105 subunit [K02580]
* ATP6V0B (101536866): V-type H+-transporting ATPase 21kDa proteolipid subunit [K03661]
* ATP6AP1 (101538345): V-type proton ATPase subunit S1 [K03662]
* EGFR (101552863): epidermal growth factor receptor [K04361; EC 2.7.10.1]
* RAC1 (101557373): ras-related C3 botulinum toxin substrate 1 [K04392]
* CDC42 (101540617): cell division control protein 42 homolog isoform X1 [K04393]
* PAK1 (101546136): serine/threonine-protein kinase PAK 1 [K04409; EC 2.7.11.1]
* MAP2K4 (101542924): dual specificity mitogen-activated protein kinase kinase 4 [K04430; EC 2.7.12.2]
* MAPK10 (101538553): mitogen-activated protein kinase 10 isoform X1 [K04440; EC 2.7.11.24]
* MAPK8 (101556063): mitogen-activated protein kinase 8 isoform X1 [K04440; EC 2.7.11.24]
* MAPK9 (101556557): mitogen-activated protein kinase 9 isoform X1 [K04440; EC 2.7.11.24]
* MAPK14 (101536977): mitogen-activated protein kinase 14 isoform X1 [K04441; EC 2.7.11.24]
* MAPK13 (101537598): mitogen-activated protein kinase 13 [K04441; EC 2.7.11.24]
* MAPK12 (101545321): mitogen-activated protein kinase 12 [K04441; EC 2.7.11.24]
* MAPK11 (101554044): mitogen-activated protein kinase 11 [K04441; EC 2.7.11.24]
* MAP3K14 (101549152): mitogen-activated protein kinase kinase kinase 14 [K04466; EC 2.7.11.25]
* CHUK (101538389): inhibitor of nuclear factor kappa-B kinase subunit alpha [K04467; EC 2.7.11.10]
* NFKBIA (101556810): NF-kappa-B inhibitor alpha [K04734]
* RELA (101543163): transcription factor p65 [K04735]
* CXCR2 (101555581): C-X-C chemokine receptor type 2-like [K05050]
* MET (101552331): hepatocyte growth factor receptor isoform X1 [K05099; EC 2.7.10.1]
* 101544994: C-X-C motif chemokine 1/2/3 [K05505]
* 101545791: C-X-C motif chemokine 1/2/3 [K05505]
* TJP1 (101546054): tight junction protein ZO-1 [K05701]
* SRC (101559065): proto-oncogene tyrosine-protein kinase Src isoform X2 [K05704; EC 2.7.10.2]
* CSK (101544359): tyrosine-protein kinase CSK [K05728; EC 2.7.10.4]
* GIT1 (101548208): ARF GTPase-activating protein GIT1 isoform X1 [K05737]
* LYN (101544577): tyrosine-protein kinase Lyn isoform X2 [K05854; EC 2.7.10.2]
* PLCG2 (101554088): LOW QUALITY PROTEIN: 1-phosphatidylinositol 4,5-bisphosphate phosphodiesterase gamma-2 [K05859; EC 3.1.4.11]
* ADAM17 (101541255): disintegrin and metalloproteinase domain-containing protein 17 [K06059; EC 3.4.24.86]
* F11R (101537394): junctional adhesion molecule A [K06089]
* ADAM10 (101538322): disintegrin and metalloproteinase domain-containing protein 10 [K06704; EC 3.4.24.81]
* JAM2 (101543081): LOW QUALITY PROTEIN: junctional adhesion molecule B [K06735]
* JAM3 (101557272): junctional adhesion molecule 3 [K06785]
* IKBKB (101540472): inhibitor of nuclear factor kappa-B kinase subunit beta [K07209; EC 2.7.11.10]
* IKBKG (101536840): NF-kappa-B essential modulator isoform X1 [K07210]
* PTPN11 (101552022): tyrosine-protein phosphatase non-receptor type 11 [K07293; EC 3.1.3.48]
* 101556236: tyrosine-protein phosphatase non-receptor type 11 [K07293; EC 3.1.3.48]
* PTPRZ1 (101554366): receptor-type tyrosine-protein phosphatase zeta [K08114; EC 3.1.3.48]
* HBEGF (101548046): heparin-binding EGF-like growth factor [K08523]
* NOD1 (101539134): nucleotide-binding oligomerization domain-containing protein 1 [K08727]
* CXCL8 (101559441): interleukin-8 [K10030]
* CCL5 (101548921): C-C motif chemokine 5 [K12499]
